A KEGG organism pathway
Organism: Pseudomonas eucalypticola (Prokaryotes > Bacteria > other Gammaproteobacteria > Pseudomonas)
Projected from a reference pathway through KEGG orthologs, so not all of it need apply to this organism.

Genes:
fliE (HWQ56_07365): flagellar hook-basal body complex protein FliE [K02408]
fliE (HWQ56_27400): flagellar hook-basal body complex protein FliE [K02408]
fliF (HWQ56_07370): flagellar M-ring protein FliF [K02409]
fliF (HWQ56_27405): flagellar M-ring protein FliF [K02409]
fliG (HWQ56_07375): flagellar motor switch protein FliG [K02410]
fliG (HWQ56_27410): flagellar motor switch protein FliG [K02410]
fliH (HWQ56_07380): flagellar assembly protein FliH [K02411]
HWQ56_27415: flagellar assembly protein FliH [K02411]
fliI (HWQ56_07385): flagellar protein export ATPase FliI [K02412; EC 7.4.2.8]
fliI (HWQ56_27420): flagellar protein export ATPase FliI [K02412; EC 7.4.2.8]
fliJ (HWQ56_07390): flagella biosynthesis chaperone FliJ [K02413]
fliJ (HWQ56_27425): flagellar export protein FliJ [K02413]
HWQ56_07410: flagellar hook-length control protein FliK [K02414]
HWQ56_27430: flagellar hook-length control protein FliK [K02414]
fliL (HWQ56_01490): flagellar basal body-associated protein FliL [K02415]
fliL (HWQ56_07415): flagellar basal body-associated protein FliL [K02415]
fliL (HWQ56_27435): flagellar basal body-associated protein FliL [K02415]
fliM (HWQ56_07420): flagellar motor switch protein FliM [K02416]
fliM (HWQ56_27440): flagellar motor switch protein FliM [K02416]
fliN (HWQ56_07425): flagellar motor switch protein FliN [K02417]
fliN (HWQ56_27445): flagellar motor switch protein FliN [K02417]
fliO (HWQ56_07430): flagellar biosynthetic protein FliO [K02418]
fliO (HWQ56_27450): flagellar biosynthetic protein FliO [K02418]
fliP (HWQ56_07435): flagellar type III secretion system pore protein FliP [K02419]
fliP (HWQ56_27455): flagellar type III secretion system pore protein FliP [K02419]
fliQ (HWQ56_07440): flagellar biosynthesis protein FliQ [K02420]
fliQ (HWQ56_27460): flagellar biosynthesis protein FliQ [K02420]
fliR (HWQ56_07445): flagellar type III secretion system protein FliR [K02421]
fliR (HWQ56_27465): flagellar biosynthetic protein FliR [K02421]
flhA (HWQ56_07455): flagellar biosynthesis protein FlhA [K02400]
flhA (HWQ56_27355): flagellar biosynthesis protein FlhA [K02400]
flhB (HWQ56_07450): flagellar biosynthesis protein FlhB [K02401]
flhB (HWQ56_27360): flagellar type III secretion system protein FlhB [K02401]
flgA (HWQ56_07240): flagellar basal body P-ring formation protein FlgA [K02386]
flgA (HWQ56_27525): flagellar basal body P-ring formation protein FlgA [K02386]
flgB (HWQ56_07255): flagellar basal body rod protein FlgB [K02387]
flgB (HWQ56_27520): flagellar basal body rod protein FlgB [K02387]
flgC (HWQ56_07260): flagellar basal body rod protein FlgC [K02388]
flgC (HWQ56_27515): flagellar basal body rod protein FlgC [K02388]
flgD (HWQ56_07265): flagellar hook assembly protein FlgD [K02389]
HWQ56_27510: flagellar hook assembly protein FlgD [K02389]
flgE (HWQ56_07270): flagellar hook protein FlgE [K02390]
HWQ56_27505: flagellar hook protein FlgE [K02390]
HWQ56_07275: flagellar basal body rod protein FlgF [K02391]
HWQ56_27500: flagellar basal body rod protein FlgF [K02391]
flgG (HWQ56_07280): flagellar basal-body rod protein FlgG [K02392]
flgG (HWQ56_27495): flagellar basal-body rod protein FlgG [K02392]
flgH (HWQ56_07285): flagellar basal body L-ring protein FlgH [K02393]
HWQ56_27490: flagellar basal body L-ring protein FlgH [K02393]
HWQ56_07290: flagellar basal body P-ring protein FlgI [K02394]
HWQ56_27485: flagellar basal body P-ring protein FlgI [K02394]
flgJ (HWQ56_07295): flagellar assembly peptidoglycan hydrolase FlgJ [K02395]
flgJ (HWQ56_27480): flagellar assembly peptidoglycan hydrolase FlgJ [K02395]
flgK (HWQ56_07300): flagellar hook-associated protein FlgK [K02396]
flgK (HWQ56_27475): flagellar hook-associated protein FlgK [K02396]
HWQ56_07305: flagellar hook-associated protein 3 [K02397]
flgL (HWQ56_27470): flagellar hook-associated protein FlgL [K02397]
HWQ56_22475: OmpA family protein [K21218]
HWQ56_07325: flagellin [K02406]
HWQ56_27320: FliC/FljB family flagellin [K02406]
fliD (HWQ56_07335): flagellar filament capping protein FliD [K02407]
fliD (HWQ56_27395): flagellar filament capping protein FliD [K02407]
fliS (HWQ56_07340): flagellar export chaperone FliS [K02422]
fliS (HWQ56_27390): flagellar export chaperone FliS [K02422]
HWQ56_07345: flagellar protein FliT [K02423]
HWQ56_27385: flagellar protein FliT [K02423]
motA (HWQ56_02705): flagellar motor stator protein MotA [K02556]
HWQ56_07495: flagellar motor protein [K02556]
HWQ56_27315: MotA/TolQ/ExbB proton channel family protein [K02556]
motA (HWQ56_27370): flagellar motor stator protein MotA [K02556]
motB (HWQ56_02710): flagellar motor protein MotB [K02557]
motD (HWQ56_07500): flagellar motor protein MotD [K02557]
HWQ56_27310: OmpA family protein [K02557]
motB (HWQ56_27365): flagellar motor protein MotB [K02557]
flgM (HWQ56_07235): flagellar biosynthesis anti-sigma factor FlgM [K02398]
flgM (HWQ56_27530): flagellar biosynthesis anti-sigma factor FlgM [K02398]
HWQ56_07230: flagellar protein FlgN [K02399]
HWQ56_27535: flagellar protein FlgN [K02399]
tcyJ (HWQ56_27855): cystine ABC transporter substrate-binding protein [K02424]
rpoD (HWQ56_26260): RNA polymerase sigma factor RpoD [K03086]
HWQ56_07350: sigma-54-dependent Fis family transcriptional regulator [K10941]
HWQ56_27380: flagellar transcriptional regulator FlhD [K02403]
flhC (HWQ56_27375): flagellar transcriptional regulator FlhC [K02402]
HWQ56_24240: RNA polymerase factor sigma-54 [K03092]
HWQ56_07360: sigma-54-dependent Fis family transcriptional regulator [K10943]
HWQ56_07470: RNA polymerase sigma factor FliA [K02405]
HWQ56_27340: RNA polymerase sigma factor FliA [K02405]

Name of this pathway: Flagellar assembly - Pseudomonas eucalypticola
KEGG pathway pez02040
Class: Cellular Processes > Cell motility
